Secondary metabolism > terpenoids > carotenoid biosynthesis > apocarotenoids > class-CCD4 carotenoid cleavage dioxygenase
Oryza sativa ssp. indica, MapMan bin assignment (PLAZA 5.0)

Identifier: 9.1.6.3.2
Parent bin: Secondary metabolism > terpenoids > carotenoid biosynthesis > apocarotenoids

Genes assigned to this bin (1):
- OsR498G1221463200.01
